MDGA1
Organism: Callithrix jacchus

Receptors in cell-cell communication lists:
APP: listed by ConnectomeDB2025; inferred from the human pair; PMID 35074912